Organism: Pseudohongiella acticola. Proteins placed by automatic annotation (unreviewed entries).

Sub-pathway: UDP-alpha-D-glucuronate from UDP-alpha-D-glucose
Step 1 of 1: UDP-glucose 6-dehydrogenase (EC 1.1.1.22). Genes: PHACT_01325 (A0A1E8CHQ8)
  UDP-alpha-D-glucose + 2 NAD(+) + H2O = UDP-alpha-D-glucuronate + 2 NADH + 3 H(+) [RHEA:23596]

Pathway: UDP-alpha-D-glucuronate biosynthesis (nucleotide-sugar biosynthesis) in Pseudohongiella acticola.
